A KEGG organism pathway
Organism: Desulfobacula toluolica (Prokaryotes > Bacteria > Thermodesulfobacteriota > Desulfobacula)
Projected from a reference pathway through KEGG orthologs, so not all of it need apply to this organism.

Reaction sequence 1 (genes listed for only part of it):
Step 1: D-Erythrose 4-phosphate <=> 4-Phospho-D-erythronate. D-Erythrose 4-phosphate + NAD+ + H2O <=> 4-Phospho-D-erythronate + NADH + H+ (R01825, EC 1.2.1.72). Catalysed by D-erythrose 4-phosphate dehydrogenase: epd (TOL2_C11760).
Step 2: 4-Phospho-D-erythronate <=> 2-Oxo-3-hydroxy-4-phosphobutanoate. Reaction R04210. No gene is listed for this step.
Step 3: 2-Oxo-3-hydroxy-4-phosphobutanoate <=> O-Phospho-4-hydroxy-L-threonine. O-Phospho-4-hydroxy-L-threonine + 2-Oxoglutarate <=> 2-Oxo-3-hydroxy-4-phosphobutanoate + L-Glutamate (R05085, EC 2.6.1.52). Catalysed by phosphoserine aminotransferase: serC (TOL2_C18760).
Step 4: O-Phospho-4-hydroxy-L-threonine => 2-Amino-3-oxo-4-phosphonooxybutyrate. O-Phospho-4-hydroxy-L-threonine + NAD+ <=> 2-Amino-3-oxo-4-phosphonooxybutyrate + NADH + H+ (R05681, EC 1.1.1.262). Catalysed by 4-hydroxythreonine-4-phosphate dehydrogenase: pdxA (TOL2_C22910).
Step 5: 2-Amino-3-oxo-4-phosphonooxybutyrate => 3-Amino-2-oxopropyl phosphate. 2-Amino-3-oxo-4-phosphonooxybutyrate <=> 3-Amino-2-oxopropyl phosphate + CO2 (R07406, EC 1.1.1.262). Catalysed by 4-hydroxythreonine-4-phosphate dehydrogenase: pdxA.
Step 6: 3-Amino-2-oxopropyl phosphate => Pyridoxine phosphate. 3-Amino-2-oxopropyl phosphate + 1-Deoxy-D-xylulose 5-phosphate <=> Pyridoxine phosphate + Orthophosphate + 2 H2O (R05838, EC 2.6.99.2). Catalysed by pyridoxine 5-phosphate synthase: pdxJ (TOL2_C11190).
Step 7: Pyridoxine phosphate => Pyridoxal phosphate. Pyridoxine phosphate + Oxygen <=> Hydrogen peroxide + Pyridoxal phosphate (R00278, EC 1.4.3.5). Catalysed by pyridoxamine 5'-phosphate oxidase: TOL2_C16970.

Further reactions:
- O-Phospho-4-hydroxy-L-threonine => 4-Hydroxy-L-threonine. O-Phospho-4-hydroxy-L-threonine + H2O <=> 4-Hydroxy-L-threonine + Orthophosphate (R05086, EC 4.2.3.1). Catalysed by threonine synthase: thrC (TOL2_C05910).
- Pyridoxine <=> Pyridoxal. Pyridoxine + Oxygen <=> Pyridoxal + Hydrogen peroxide (R01711, EC 1.4.3.5). Catalysed by pyridoxamine 5'-phosphate oxidase: TOL2_C16970.
- Pyridoxamine phosphate => Pyridoxal phosphate. Pyridoxamine phosphate + H2O + Oxygen <=> Pyridoxal phosphate + Ammonia + Hydrogen peroxide (R00277, EC 1.4.3.5). Catalysed by pyridoxamine 5'-phosphate oxidase: TOL2_C16970.
- Pyridoxamine <=> Pyridoxal. Pyridoxamine + H2O + Oxygen <=> Pyridoxal + Ammonia + Hydrogen peroxide (R01710, EC 1.4.3.5). Catalysed by pyridoxamine 5'-phosphate oxidase: TOL2_C16970.

Name of this pathway: Vitamin B6 metabolism - Desulfobacula toluolica
KEGG pathway dto00750
Class: Metabolism > Metabolism of cofactors and vitamins
